MapMan bin: RNA processing > RNA 3'-end processing > mRNA polyadenylation > poly(A) RNA polymerase activity
Species: Magnolia biondii
Database: MapMan bin assignment (PLAZA 5.0)
Identifier: 16.3.1.1
Parent bin: RNA processing > RNA 3'-end processing > mRNA polyadenylation
Child terms with annotated genes: RNA processing > RNA 3'-end processing > mRNA polyadenylation > poly(A) RNA polymerase activity > poly(A) RNA polymerase (5); RNA processing > RNA 3'-end processing > mRNA polyadenylation > poly(A) RNA polymerase activity > poly(A) RNA polymerase regulatory protein (4)

RNA processing > RNA 3'-end processing > mRNA polyadenylation > poly(A) RNA polymerase activity > poly(A) RNA polymerase (5):
MBI10_g36213_MAGBIO, MBI01_g10121_MAGBIO, MBI19_g03269_MAGBIO, MBI10_g36209_MAGBIO, MBI04_g22937_MAGBIO

RNA processing > RNA 3'-end processing > mRNA polyadenylation > poly(A) RNA polymerase activity > poly(A) RNA polymerase regulatory protein (4):
- MBI18_g35716_MAGBIO
- MBI18_g35134_MAGBIO
- MBI04_g13861_MAGBIO
- MBI14_g39541_MAGBIO
